# Protein biosynthesis > translation initiation > Pre-Initiation Complex (PIC) module > eIF2 Met-tRNA binding factor activity > eIF2-GDP recycling complex (eIF2B) > component eIF2B-alpha

Organism: Spirodela polyrhiza
Source: MapMan bin assignment (PLAZA 5.0)

Genes assigned to this bin (1):
- Spipo0G0055200

Identifier: 17.4.1.2.3.1
Parent bin: Protein biosynthesis > translation initiation > Pre-Initiation Complex (PIC) module > eIF2 Met-tRNA binding factor activity > eIF2-GDP recycling complex (eIF2B)
